Type IVB secretion/DNA transfer system in Solibaculum mannosilyticum 12CBH8

Genome GCF_015140235.1 (Clostridia); 1 of 7 orthologous groups present.

- DotG, Type IVB secretion/DNA transfer system protein DotG/IcmE, contains pentapeptide repeats (COG1357): C12CBH8_RS02320 (WP_099323204.1, 211 aa)
Not found in this genome: DotC (COG6034), DotD (COG6035), DotE (COG6036), DotF (COG6037), DotH (COG6038), DotN (COG6039)
